AMP biosynthesis via salvage pathway in Streptococcus halitosis

Class: Purine metabolism. Proteins placed by automatic annotation (unreviewed entries).

Sub-pathway: AMP from ADP
Step 1 of 1: adenylate kinase (EC 2.7.4.3). Genes: adk (DB729_002480, A0A426FX38)
  AMP + ATP = 2 ADP [RHEA:12973]

Sub-pathway: AMP from adenine
Step 1 of 1: adenine phosphoribosyltransferase (EC 2.4.2.7). Genes: apt (DB729_001035, A0A3R8LRW1)
  AMP + diphosphate = 5-phospho-alpha-D-ribose 1-diphosphate + adenine [RHEA:16609]
